Taurine and hypotaurine metabolism - Protaetiibacter sp. SSC-01
KEGG pathway proa00430
Organism: Protaetiibacter sp. SSC-01 (Prokaryotes > Bacteria > Actinomycetota > Protaetiibacter)
Derived from the reference map by orthology, which does not show that the pathway is active here.
Only part of this genome's gene assignments is listed here.
Class: Metabolism > Metabolism of other amino acids

## Phosphate acetyltransferase-acetate kinase pathway, acetyl-CoA => acetate (module M00579, complete in this genome)
Step 1: Acetyl-CoA <=> Acetyl phosphate. Acetyl-CoA + Orthophosphate <=> CoA + Acetyl phosphate (R00230, EC 2.3.1.8). Catalysed by phosphate acetyltransferase: pta (H4J02_04845).
Step 2: Acetyl phosphate <=> Acetate. ATP + Acetate <=> ADP + Acetyl phosphate (R00315, EC 2.7.2.1). Catalysed by acetate kinase: H4J02_04840.

## Further reactions
- L-Alanine <=> Pyruvate. L-Alanine + NAD+ + H2O <=> Pyruvate + Ammonia + NADH + H+ (R00396, EC 1.4.1.1). Catalysed by alanine dehydrogenase: ald (H4J02_05970).

## Modules complete in this genome
- Phosphate acetyltransferase-acetate kinase pathway, acetyl-CoA => acetate (M00579)
